Phosphonate and phosphinate metabolism - Rhodoferax ferrireducens
KEGG pathway rfr00440
Organism: Rhodoferax ferrireducens (Prokaryotes > Bacteria > Betaproteobacteria > Rhodoferax)
Derived from the reference map by orthology, which does not show that the pathway is active here.
Class: Metabolism > Metabolism of other amino acids

Reactions:
Methylphosphonate => alpha-D-Ribose 1-methylphosphonate 5-triphosphate. ATP + Methylphosphonate <=> alpha-D-Ribose 1-methylphosphonate 5-triphosphate + Adenine (R10185, EC 2.7.8.37). Catalysed by alpha-D-ribose 1-methylphosphonate 5-triphosphate synthase subunit PhnL: Rfer_0140; alpha-D-ribose 1-methylphosphonate 5-triphosphate synthase subunit PhnI: Rfer_0143; alpha-D-ribose 1-methylphosphonate 5-triphosphate synthase subunit PhnH: Rfer_0144; alpha-D-ribose 1-methylphosphonate 5-triphosphate synthase subunit PhnG: Rfer_0145.
alpha-D-Ribose 1-methylphosphonate 5-triphosphate => alpha-D-Ribose 1-methylphosphonate 5-phosphate. alpha-D-Ribose 1-methylphosphonate 5-triphosphate + H2O <=> alpha-D-Ribose 1-methylphosphonate 5-phosphate + Diphosphate (R10186, EC 3.6.1.63). Catalysed by alpha-D-ribose 1-methylphosphonate 5-triphosphate diphosphatase: Rfer_0139.
alpha-D-Ribose 1-methylphosphonate 5-phosphate => Methane + alpha-D-Ribose 1,2-cyclic phosphate 5-phosphate. alpha-D-Ribose 1-methylphosphonate 5-phosphate + S-Adenosyl-L-methionine + Reduced acceptor <=> alpha-D-Ribose 1,2-cyclic phosphate 5-phosphate + Methane + L-Methionine + 5'-Deoxyadenosine + Acceptor (R10204, EC 4.7.1.1). Catalysed by alpha-D-ribose 1-methylphosphonate 5-phosphate C-P lyase: Rfer_0142.
